Pathway: Ribosome biogenesis in eukaryotes - Lautropia mirabilis
KEGG pathway lmir03008
Organism: Lautropia mirabilis (Prokaryotes > Bacteria > Betaproteobacteria > Lautropia)
Projected from a reference pathway through KEGG orthologs, so not all of it need apply to this organism.
Only part of this genome's gene assignments is listed here.
Class: Genetic Information Processing > Translation

Genes
rnc (NCTC12852_01966): Ribonuclease 3 [K03685; EC 3.1.26.3]
orn (NCTC12852_01278): oligoribonuclease [K13288; EC 3.1.-.-]
